Pathway: Fructose and mannose metabolism - Sulfurospirillum sp. 1612
KEGG pathway sulu00051
Organism: Sulfurospirillum sp. 1612 (Prokaryotes > Bacteria > Campylobacterota > Sulfurospirillum)
Derived from the reference map by orthology, which does not show that the pathway is active here.
Only part of this genome's gene assignments is listed here.
Class: Metabolism > Carbohydrate metabolism

[Reactions]
  GDP-mannose => GDP-4-dehydro-6-deoxy-D-mannose. GDP-mannose <=> GDP-4-dehydro-6-deoxy-D-mannose + H2O (R00888, EC 4.2.1.47). Catalysed by GDPmannose 4,6-dehydratase: gmd (SFB89_08940).
  D-Fructose 1,6-bisphosphate => D-Fructose 6-phosphate. D-Fructose 1,6-bisphosphate + H2O <=> D-Fructose 6-phosphate + Orthophosphate (R00762, EC 3.1.3.11). Catalysed by fructose-1,6-bisphosphatase I: SFB89_04620.
  D-Fructose 1,6-bisphosphate <=> D-Glyceraldehyde 3-phosphate. D-Fructose 1,6-bisphosphate <=> Glycerone phosphate + D-Glyceraldehyde 3-phosphate (R01068, EC 4.1.2.13). Catalysed by fructose-bisphosphate aldolase, class II: fbaA (SFB89_04870).
  D-Fructose 1-phosphate <=> Glycerone phosphate + D-Glyceraldehyde (R02568, EC 4.1.2.13). Catalysed by fructose-bisphosphate aldolase, class II: fbaA.
  D-Allose 6-phosphate <=> D-Allulose 6-phosphate (R09030, EC 5.3.1.6). Catalysed by ribose 5-phosphate isomerase B: rpiB (SFB89_07265).
